Gut microbiome atlas model msp_1835: D-Glutamine and D-glutamate metabolism
Organism: unclassified Candidatus Gastranaerophilales (metagenomic species pangenome msp_1835)
3 reactions.
The model file names no subsystems; reactions are grouped by the subsystem or pathway that their identifiers have in BiGG, VMH, KEGG or MetaCyc, so a group may be only a fragment of its pathway.

- L-Glutamate <=> D-Glutamate in the cytosol. L-Glutamate racemase (EC 5.1.1.3), no gene assigned.
- ATP + D-Glutamate + UDP-N-acetylmuramoyl-L-alanine => ADP + Phosphate + H+ + UDP-N-acetylmuramoyl-L-alanyl-D-glutamate in the cytosol. UDP-N-acetylmuramoyl-L-alanine:D-glutamate ligase(ADP-forming) (EC 6.3.2.9), no gene assigned.
- ATP + L-Alanine + UDP-MurNAc => ADP + Phosphate + H+ + UDP-N-acetylmuramoyl-L-alanine in the cytosol. UDP-N-acetylmuramate:L-alanine ligase (ADP-forming) (EC 6.3.2.8), no gene assigned.